EMBL GEMs Virgibacillus halodenitrificans PDB F2: Transport, Outer Membrane
Organism: Virgibacillus halodenitrificans PDB F2
22 reactions and 2 genes.
The model file names no subsystems; reactions are grouped by the subsystem or pathway that their identifiers have in BiGG, VMH, KEGG or MetaCyc, so a group may be only a fragment of its pathway.

1. 3-methylbutanoic acid transport via diffusion (extracellular to periplasm)
   3-Methylbutanoic acid [extracellular space] <=> 3-Methylbutanoic acid [periplasm]
   Genes: WP_083547417.1

2. 3OXOADPt LPAREN ex RPAREN
   3-Oxoadipate [extracellular space] <=> 3-Oxoadipate [periplasm]

3. 4-hydroxybenzaldehyde transport via diffusion (extracellular to periplasm)
   4-Hydroxybenzaldehyde [extracellular space] <=> 4-Hydroxybenzaldehyde [periplasm]
   Genes: WP_083547417.1

4. 4-Hydroxybenzoate transport (extracellular)
   4-Hydroxybenzoate [extracellular space] <=> 4-Hydroxybenzoate [periplasm]
   Genes: WP_083547417.1

5. N-acetylneuraminate transport via diffusion (extracellular to periplasm)
   N-Acetylneuraminate [extracellular space] <=> N-Acetylneuraminate [periplasm]

6. Aerobactin secretion (to extracellular)
   Aerobactin minus Fe3 [periplasm] + H+ [periplasm] => H+ [cytosol] + Aerobactin minus Fe3 [extracellular space]

7. Aerobactin transport via ton system (extracellular)
   Aerobactin [extracellular space] + H+ [periplasm] => H+ [cytosol] + Aerobactin [periplasm]

8. Benzaldehyde transport via diffusion (Extra-organism to periplasm)
   Benzaldehyde [periplasm] <=> Benzaldehyde [extracellular space]
   Genes: WP_083547417.1

9. Deoxyadenosine transport via diffusion (extracellular to periplasm)
   Deoxyadenosine [extracellular space] <=> Deoxyadenosine [periplasm]

10. Deoxycytidine transport via diffusion (extracellular to periplasm)
   Deoxycytidine [extracellular space] <=> Deoxycytidine [periplasm]

11. Fatty acid (dodecanoate) transport via facilitated irreversible diffusion (extracellular to periplasm)
   Dodecanoate (n-C12:0) [extracellular space] => Dodecanoate (n-C12:0) [periplasm]

12. Deoxyuridine transport via diffusion (extracellular to periplasm)
   Deoxyuridine [extracellular space] <=> Deoxyuridine [periplasm]

13. Fe(III)hydroxamine transport via ton system (extracellular)
   Fe(III)hydroxamate [extracellular space] + H+ [periplasm] => H+ [cytosol] + Fe(III)hydroxamate [periplasm]

14. Guanine transport via diffusion (extracellular to periplasm)
   Guanine [extracellular space] <=> Guanine [periplasm]
   Genes: WP_083547417.1

15. Hexadecanoate transport via facilitated irreversible diffusion (extracellular to periplasm)
   Hexadecanoate (n-C16:0) [extracellular space] => Hexadecanoate (n-C16:0) [periplasm]

16. Hexadecenoate transport via facilitated irreversible diffusion (extracellular to periplasm)
   Hexadecenoate (n-C16:1) [extracellular space] => Hexadecenoate (n-C16:1) [periplasm]

17. 4-hydroxyphenylacetate transport via diffusion (extracellular to periplasm)
   4-Hydroxyphenylacetate [extracellular space] <=> 4-Hydroxyphenylacetate [periplasm]
   Genes: BME96_RS02045

18. Octadecenoate (n-C18:1) transport via facilitated irreversible diffusion (extracellular to periplasm)
   Octadecenoate (n-C18:1) [extracellular space] => Octadecenoate (n-C18:1) [periplasm]

19. Protoheme transport irreversible out via diffusion (periplasm to extracellular)
   Protoheme [periplasm] => Protoheme [extracellular space]

20. Toluene  outer membrane porin transport
   Toluene [extracellular space] <=> Toluene [periplasm]
   Genes: WP_083547417.1

21. Tetradecanoate transport via facilitated irreversible diffusion (extracellular to periplasm)
   Tetradecanoate (n-C14:0) [extracellular space] => Tetradecanoate (n-C14:0) [periplasm]

22. Tetradecenoate transport via facilitated irreversible diffusion (extracellular to periplasm)
   Tetradecenoate (n-C14:1) [extracellular space] => Tetradecenoate (n-C14:1) [periplasm]